EMBL GEMs Maribacter forsetii DSM 18668: Glutamate metabolism
Organism: Maribacter forsetii DSM 18668
6 reactions and 8 genes.
The model file names no subsystems; reactions are grouped by the subsystem or pathway that their identifiers have in BiGG, VMH, KEGG or MetaCyc, so a group may be only a fragment of its pathway.

reaction | equation | compartment | EC | gene rule | PMID
Glutaminase | L-Glutamine + H2O => L-Glutamate + Ammonium | periplasm | 6.3.5.5 | WP_036151804.1 | -
Glutamine synthetase | ATP + L-Glutamate + Ammonium => ADP + L-Glutamine + H+ + Phosphate | cytosol | 6.3.1.2 | WP_036152737.1 or WP_036157880.1 | -
Glutaminase | L-Glutamine + H2O => L-Glutamate + Ammonium | cytosol | 6.3.5.5 | WP_036155676.1 | -
Glutamate dehydrogenase  NAD | L-Glutamate + H2O + NAD+ => 2-Oxoglutarate + H+ + NADH + Ammonium | cytosol | 1.4.1.4 | WP_036153229.1 | -
Glutamate dehydrogenase (NADP) | L-Glutamate + H2O + NADP+ <=> 2-Oxoglutarate + H+ + NADPH + Ammonium | cytosol | 1.4.1.4 | WP_036157290.1 | -
Glutamate synthase (NADPH) | 2-Oxoglutarate + L-Glutamine + H+ + NADPH => 2 L-Glutamate + NADP+ | cytosol | 1.4.1.13 | WP_036156405.1 and WP_036156407.1 | -

Genes: WP_036152737.1, WP_036157880.1, WP_036153229.1, WP_036157290.1, WP_036155676.1, WP_036151804.1, WP_036156405.1, WP_036156407.1